A KEGG organism pathway
Organism: Streptomyces camelliae (Prokaryotes > Bacteria > Actinomycetota > Streptomyces)
Derived from the reference map by orthology, which does not show that the pathway is active here.

Genes:
  O1G22_06370: NADP-dependent isocitrate dehydrogenase [K00031; EC 1.1.1.42]
  O1G22_07050: FAD-dependent oxidoreductase [K00273; EC 1.4.3.3]
  O1G22_03880: FAD-binding oxidoreductase [K00803; EC 2.5.1.26]
  mvk (O1G22_43445): (GenBank) mevalonate kinase [K00869; EC 2.7.1.36]
  mvk (O1G22_43840): (GenBank) mevalonate kinase [K00869; EC 2.7.1.36]
  O1G22_26830: hydroxymethylglutaryl-CoA lyase [K01640; EC 4.1.3.4]
  O1G22_07095: CaiB/BaiF CoA-transferase family protein [K01796; EC 5.1.99.4]
  O1G22_06730: long-chain fatty acid--CoA ligase [K01897; EC 6.2.1.3]
  O1G22_07900: long-chain fatty acid--CoA ligase [K01897; EC 6.2.1.3]
  O1G22_17775: long-chain fatty acid--CoA ligase [K01897; EC 6.2.1.3]
  O1G22_28235: AMP-dependent synthetase/ligase [K01897; EC 6.2.1.3]
  O1G22_30555: AMP-dependent synthetase/ligase [K01897; EC 6.2.1.3]
  O1G22_33210: AMP-binding protein [K01897; EC 6.2.1.3]
  O1G22_37515: acyl-CoA synthetase [K01897; EC 6.2.1.3]
  O1G22_38095: AMP-dependent synthetase/ligase [K01897; EC 6.2.1.3]
  O1G22_38925: long-chain fatty acid--CoA ligase [K01897; EC 6.2.1.3]
  nudC (O1G22_14705): NAD(+) diphosphatase [K03426; EC 3.6.1.22]
  O1G22_09240: catalase [K03781; EC 1.11.1.6]
  O1G22_14575: catalase [K03781; EC 1.11.1.6]
  O1G22_08610: superoxide dismutase [K04564; EC 1.15.1.1]
  O1G22_29245: superoxide dismutase family protein [K04565; EC 1.15.1.1]

Name of this pathway: Peroxisome - Streptomyces camelliae
KEGG pathway scaj04146
Class: Cellular Processes > Transport and catabolism

Peroxisomes are essential organelles that play a key role in redox signalling and lipid homeostasis. They contribute to many crucial metabolic processes such as fatty acid oxidation, biosynthesis of ether lipids and free radical detoxification. The biogenesis of peroxisomes starts with the early peroxins PEX3, PEX16 and PEX19 and proceeds via several steps. The import of membrane proteins into peroxisomes needs PEX19 for recognition, targeting and insertion via docking at PEX3. Matrix proteins in the cytosol are recognized by peroxisomal targeting signals (PTS) and transported to the docking complex at the peroxisomal membrane. Peroxisomes' deficiencies lead to severe and often fatal inherited peroxisomal disorders (PD). PDs are usually classified in two groups. The first group is disorders of peroxisome biogenesis which include Zellweger syndrome, and the second group is single peroxisomal enzyme deficiencies.
